Autophagy - other - Cottoperca gobio
KEGG pathway cgob04136
Organism: Cottoperca gobio (Eukaryotes > Animals > Fishes > other Teleostei)
Derived from the reference map by orthology, which does not show that the pathway is active here.
Class: Cellular Processes > Transport and catabolism

Autophagy is a degradative pathway for the removal of cytoplasmic materials in eukaryotic cells, and is characterized by the formation of a double-membrane structure called the autophagosome, either in a housekeeping capacity or during stress and senescence. The process of autophagy could be divided into several stages: induction, vesicle nucleation, elongation and closure, and fusion and digestion. Most essential autophagic machineries are conserved throughout eukaryotes (see map04140 for animals and map04138 for fungi). This map is for other eukaryotes including plants and protists, where autophagy related genes (ATGs) play similar roles in the life cycle. However, autophagy has been relatively less studied in lower eukaryotes.

Interactions and regulation (reference wiring, genes placed by orthology):
  rptor binds mtor.
  mtor binds mlst8.
  The complex of rptor + mtor + mlst8 inhibits the complex of atg13 + atg101 by phosphorylation.
  The complex of rptor + mtor + mlst8 activates igbp1.
  igbp1 activates ppp2cb/ppp2cab/115014641 [PPP2C].
  ppp2cb/ppp2cab/115014641 [PPP2C] inhibits the complex of atg13 + atg101 by dephosphorylation.
  atg13 binds atg101.
  pik3c3 activates 1-Phosphatidyl-D-myo-inositol by phosphorylation.
  atg10 activates atg12.
  115021639 [ATG5] binds atg12.
  atg16l1 binds the complex of atg12 + 115021639 [ATG5].
  The complex of atg16l1 + atg12 + 115021639 [ATG5] indirectly activates gabarapl2 group (gabarapl2, gabarapb, 115005096 [GABARAP], 115021720 [GABARAP]).
  The complex of atg16l1 + atg12 + 115021639 [ATG5] activates atg3.
  atg3 activates gabarapl2 group.
  atg4b group (atg4b, atg4c, atg4da, 115012531 [ATG4]) activates gabarapl2 group.
  atg4b group inhibits the complex of gabarapl2 group + Phosphatidylethanolamine.
  atg7 activates atg12 and gabarapl2 group.

Genes:
  pik3c3 (115023619): phosphatidylinositol 3-kinase catalytic subunit type 3 isoform X1 [K00914; EC 2.7.1.137]
  ppp2cb (115013268): serine/threonine-protein phosphatase 2A catalytic subunit beta isoform [K04382; EC 3.1.3.16]
  115014641: serine/threonine-protein phosphatase 2A catalytic subunit alpha isoform [K04382; EC 3.1.3.16]
  ppp2cab (115018826): serine/threonine-protein phosphatase 2A catalytic subunit alpha isoform [K04382; EC 3.1.3.16]
  mtor (115010675): serine/threonine-protein kinase mTOR isoform X1 [K07203; EC 2.7.11.1]
  rptor (115016810): regulatory-associated protein of mTOR isoform X1 [K07204]
  mlst8 (115024411): target of rapamycin complex subunit LST8 isoform X1 [K08266]
  atg13 (115019238): autophagy-related protein 13 isoform X1 [K08331]
  pik3r4 (115021331): phosphoinositide 3-kinase regulatory subunit 4 [K08333; EC 2.7.11.1]
  becn1 (115025042): LOW QUALITY PROTEIN: beclin-1-like [K08334]
  atg12 (115021881): ubiquitin-like protein ATG12 [K08336]
  atg7 (115008295): ubiquitin-like modifier-activating enzyme ATG7 [K08337]
  115021639: autophagy protein 5-like [K08339]
  115005096: gamma-aminobutyric acid receptor-associated protein-like 2 isoform X1 [K08341]
  gabarapl2 (115009526): gamma-aminobutyric acid receptor-associated protein-like 2 isoform X1 [K08341]
  115021720: gamma-aminobutyric acid receptor-associated protein-like 1 [K08341]
  gabarapb (115023845): gamma-aminobutyric acid receptor-associated protein [K08341]
  atg4b (115006937): cysteine protease ATG4B isoform X1 [K08342; EC 3.4.22.-]
  atg4c (115007495): LOW QUALITY PROTEIN: cysteine protease ATG4C [K08342; EC 3.4.22.-]
  115012531: cysteine protease ATG4D-like [K08342; EC 3.4.22.-]
  atg4da (115012541): cysteine protease ATG4D-like [K08342; EC 3.4.22.-]
  atg3 (115021614): ubiquitin-like-conjugating enzyme ATG3 [K08343]
  igbp1 (115015195): immunoglobulin-binding protein 1 [K17606]
  atg10 (115021924): ubiquitin-like-conjugating enzyme ATG10 isoform X1 [K17888]
  atg16l1 (115005142): autophagy-related protein 16-1 [K17890]
  atg2a (115014443): LOW QUALITY PROTEIN: autophagy-related protein 2 homolog A [K17906]
  atg2b (115027127): autophagy-related protein 2 homolog B isoform X1 [K17906]
  atg9b (115022513): autophagy-related protein 9A-like [K17907]
  atg9a (115027701): autophagy-related protein 9A-like [K17907]
  wipi1 (115011904): WD repeat domain phosphoinositide-interacting protein 1-like isoform X1 [K17908]
  wipi2 (115012737): WD repeat domain phosphoinositide-interacting protein 2 isoform X1 [K17908]
  wipi1 (115024414): WD repeat domain phosphoinositide-interacting protein 1 isoform X1 [K17908]
  atg101 (115018835): autophagy-related protein 101 [K19730]
